# Photosynthesis > photophosphorylation > photosystem II > LHC-II complex > component LHCb5

Organism: Musa acuminata
Source: MapMan bin assignment (PLAZA 5.0)

Genes assigned to this bin (1):
- Ma03_g02620

Identifier: 1.1.1.1.3
Parent bin: Photosynthesis > photophosphorylation > photosystem II > LHC-II complex
